Trehalose biosynthesis in Zhouia amylolytica AD3

Class: Glycan biosynthesis. Proteins placed by automatic annotation (unreviewed entries).

Member: alpha,alpha-trehalose-phosphate synthase (UDP-forming) (EC 2.4.1.15). Genes: P278_17060 (W2UPW0)
  D-glucose 6-phosphate + UDP-alpha-D-glucose = alpha,alpha-trehalose 6-phosphate + UDP + H(+) [RHEA:18889]
